Reactions with no subsystem in unclassified Blautia (metagenomic species pangenome msp_1851) (part 2 of 2)
Subsystem of Gut microbiome atlas model msp_1851, a genome-scale metabolic model of unclassified Blautia (metagenomic species pangenome msp_1851). It holds 382 reactions.

181. murein D,D-carboxypeptidase (murein5p4p) (periplasm), EC 3.4.16.4
   H2O + two linked disacharide pentapeptide and tetrapeptide murein units (uncrosslinked, middle of chain) <-> D-Alanine + two linked disacharide tetrapeptide murein units (uncrosslinked, middle of chain)  (cytosol)

182. murein D,D-carboxypeptidase (murein5p3p) (periplasm), EC 3.4.16.4
   H2O + two linked disacharide pentapeptide and tripeptide murein units (uncrosslinked, middle of chain) <-> D-Alanine + two linked disacharide tetrapeptide and tripeptide murein units (uncrosslinked, middle of chain)  (cytosol)

183. murein L,D-carboxypeptidase (murein4p3p) (periplasm), EC 3.4.17.13
   H2O + two linked disacharide tetrapeptide and tripeptide murein units (uncrosslinked, middle of chain) <-> D-Alanine + two linked disacharide tripeptide murein units (uncrosslinked, middle of chain)  (cytosol)

184. D-alanine-poly(phosphoribitol) ligase, EC 6.1.1.13
   45 ATP + 45 D-Alanine + Prenol-45n teichoic acid -> 45 PPi + 45 AMP + Prenol-45n teichoic acid-alanine substituted  (cytosol)

185. murein D,D-endopeptidase (murein5px4p) (periplasm)
   H2O + two disacharide linked murein units, pentapeptide crosslinked tetrapeptide (A2pm->D-ala) (middle of chain) <-> two linked disacharide pentapeptide and tetrapeptide murein units (uncrosslinked, middle of chain)  (cytosol)

186. 5'-ribonucleotide phosphohydrolase, EC 3.1.3.5
   H2O + 5'-Ribonucleotide -> Phosphate + H+ + Ribonucleoside  (cytosol)

187. D-glucitol:NADP+ oxidoreductase, EC 1.1.1.289
   NADPH + H+ + L-Sorbose -> NADP + Sorbitol  (cytosol)

188. FACOAL140(ISO), EC 6.2.1.3
   ATP + CoA + H+ + fa1 -> PPi + AMP + fa1coa  (cytosol)

189. FACOAL150(anteiso), EC 6.2.1.3
   ATP + CoA + H+ + fa4 -> PPi + AMP + fa4coa  (cytosol)

190. FACOAL150(ISO), EC 6.2.1.3
   ATP + CoA + H+ + fa3 -> PPi + AMP + fa3coa  (cytosol)

191. FACOAL160(ISO), EC 6.2.1.3
   ATP + CoA + H+ + fa6 -> PPi + AMP + fa6coa  (cytosol)

192. FACOAL170(anteiso), EC 6.2.1.3
   ATP + CoA + H+ + fa12 -> PPi + AMP + fa12coa  (cytosol)

193. FACOAL170(ISO), EC 6.2.1.3
   ATP + CoA + H+ + fa11 -> PPi + AMP + fa11coa  (cytosol)

194. Chloride:hydrogen-peroxide oxidoreductase, EC 1.11.1.10
   H2O2 + 2 Cl- + 2 RH <-> 2 H2O + 2 RCl  (cytosol)

195. chloride:hydrogen-peroxide oxidoreductase, EC 1.11.1.10
   H2O2 + Cl- + RH <-> 2 H2O + RCl  (cytosol)

196. Aldehyde:NAD+ oxidoreductase, EC 1.2.1.3
   H2O + NAD + RCHO -> NADH + Carboxylic acid + 2 H+  (cytosol)

197. Acyl phosphate phosphohydrolase, EC 3.6.1.7
   H2O + Acyl phosphate -> Phosphate + Carboxylic acid + 2 H+  (cytosol)

198. 3-Acylpyruvate acylhydrolase, EC 3.7.1.5
   H2O + 3-Acylpyruvate -> Pyruvate + Carboxylic acid + H+  (cytosol)

199. Secondary_alcohol:NAD+ oxidoreductase, EC 1.1.1.1
   NADH + H+ + Ketone -> NAD + Secondary alcohol  (cytosol)

200. Orthophosphoric-monoester phosphohydrolase (alkaline optimum), EC 3.1.3.1, 3.1.3.2
   H2O + Phosphate monoester -> Phosphate + Alcohol + H+  (cytosol)

201. Dethiobiotin:sulfur sulfurtransferase, EC 2.8.1.6
   2 S-Adenosyl-L-methionine + S + Dethiobiotin -> 2 L-Methionine + BIOT + 2 5'-Deoxyadenosine  (cytosol)

202. Formate acetyltransferase-glycine, EC 1.97.1.4
   S-Adenosyl-L-methionine + Dihydroflavodoxin + [Formate C-acetyltransferase]-glycine <-> L-Methionine + 5'-Deoxyadenosine + Flavodoxin semiquinone + [Formate C-acetyltransferase]-glycin-2-yl radical  (cytosol)

203. L-methionine:thioredoxin-disulfide S-oxidoreductase, EC 1.8.4.11, 1.8.4.13
   H2O + L-Methionine + trdox <-> trdrd + L-Methionine (S)-S-oxide  (cytosol)

204. cysteine synthase (Thiosulfate), EC 4.2.99.8, 2.5.1.47, 2.5.1.49
   H2S2O3 + O-Acetyl-L-serine + trdrd -> Acetate + Sulfite + L-Cysteine + trdox  (cytosol)

205. peptide-L-methionine:thioredoxin-disulfide S-oxidoreductase, EC 1.8.4.11
   H2O + trdox + Peptide-L-methionine <-> trdrd + Peptide-L-methionine (S)-S-oxide  (cytosol)

206. 2'-Deoxyribonucleoside diphosphate:oxidized-thioredoxin, EC 1.17.4.1
   trdrd + Ribonucleoside diphosphate -> H2O + 2'-Deoxyribonucleoside diphosphate + trdox  (cytosol)

207. L-Histidinal:NAD+ oxidoreductase, EC 1.1.1.23
   2 NADH + H+ + L-Histidine -> H2O + 2 NAD + L-Histidinal  (cytosol)

208. 2-Lysophosphatidylcholine acylhydrolase, EC 3.1.1.5
   2 H2O + Lecithin -> 2 Carboxylic acid + 2 H+ + Glycerophosphocholine  (cytosol)

209. (S)-2-Hydroxy-acid:oxygen 2-oxidoreductase, EC 1.1.3.15
   O2 + (S)-2-Hydroxyacid -> H2O2 + 2-Oxo acid  (cytosol)

210. rxn05778, EC 1.4.1.1, 1.4.1.2, 1.4.1.3, 1.4.1.4, 1.4.1.5, 1.4.1.7, 1.4.1.8, 1.4.1.9, 1.4.1.10, 1.4.1.12, 1.4.1.15, 1.4.1.19, 1.4.1.20
   NADH + NH3 + 2-Oxo acid -> H2O + NAD + alpha-Amino acid  (cytosol)

211. rxn05779, EC 1.4.1.1, 1.4.1.2, 1.4.1.3, 1.4.1.4, 1.4.1.5, 1.4.1.7, 1.4.1.8, 1.4.1.9, 1.4.1.10, 1.4.1.12, 1.4.1.15, 1.4.1.19, 1.4.1.20
   NADPH + NH3 + 2-Oxo acid -> H2O + NADP + alpha-Amino acid  (cytosol)

212. triacylglycerol acylhydrolase, EC 3.1.1.3, 3.1.1.34, 3.1.1.79
   H2O + Triglyceride -> Carboxylic acid + H+ + 1,2-Diacyl-sn-glycerol  (cytosol)

213. 1,2-Diacyl-sn-glycerol acylhydrolase, EC 3.1.1.3
   H2O + 1,2-Diacyl-sn-glycerol -> Carboxylic acid + H+ + 2-Glyceride  (cytosol)

214. NADH:ubiquinone oxidoreductase, EC 1.6.5.3
   NADH + H+ + Q -> NAD + QH2  (cytosol)

215. 1-Haloalkane halidohydrolase, EC 3.8.1.5
   H2O + 1-Haloalkane <-> H+ + 1-Alcohol + Halide  (cytosol)

216. (S)-2-haloacid halidohydrolase, EC 3.8.1.2, 3.8.1.10
   H2O + (S)-2-Haloacid <-> 2 H+ + Halide + (R)-2-Hydroxyacid  (cytosol)

217. Acyl-CoA:beta-D-galactoside 6-acetyltransferase, EC 2.3.1.18
   Acetyl-CoA + beta-D-Galactoside -> CoA + 6-Acetyl-beta-D-galactoside  (cytosol)

218. rxn06285, EC 2.1.1.72
   S-Adenosyl-L-methionine + DNA adenine -> S-Adenosyl-homocysteine + H+ + DNA 6-methylaminopurine  (cytosol)

219. alpha-L-fucoside fucohydrolase, EC 3.2.1.51
   H2O + alpha-L-Fucoside -> Alcohol + L-Fucose  (cytosol)

220. rxn06394, EC 3.2.1.18
   H2O + GM3 -> Neu5Ac + LacCer  (cytosol)

221. S-(2-Hydroxyacyl)glutathione hydrolase, EC 3.1.2.6
   H2O + S-(2-Hydroxyacyl)glutathione -> GSH + 2-Hydroxy carboxylate  (cytosol)

222. arsenate reductase, EC 1.20.4.1
   2 GSH + 2 H+ + Arsenate <-> H2O + Oxidized glutathione + Arsenite  (cytosol)

223. Digalactosyl-diacylglycerol galactohydrolase, EC 3.2.1.22
   H2O + DGDG -> Galactose + MGDG  (cytosol)

224. rxn06760, EC 3.2.1.18
   H2O + GD1a -> Neu5Ac + GM1  (cytosol)

225. D-Galactosyl-N-acetyl-D-galactosaminyl-(N-acetylneuraminyl)-D-, EC 3.2.1.23
   H2O + GM1 -> Galactose + GM2  (cytosol)

226. rxn06752, EC 3.2.1.18
   H2O + GM2 -> Neu5Ac + GA2  (cytosol)

227. Cyanoglycoside glucohydrolase, EC 3.2.1.21
   H2O + Cyanoglycoside -> D-Glucose + Cyanohydrin  (cytosol)

228. rxn06889, EC 1.1.1.1
   cis-3-Chloro-2-propene-1-ol -> 2 H+ + cis-3-Chloroallyl aldehyde  (cytosol)

229. rubredoxin:superoxide oxidoreductase, EC 1.15.1.2
   2 H+ + O2- + Reduced rubredoxin <-> H2O2 + Oxidized rubredoxin  (cytosol)

230. rxn07056, EC 3.5.1.1, 3.5.1.2, 3.5.1.3, 3.5.1.4, 3.5.1.5, 3.5.1.6, 3.5.1.12, 3.5.1.19, 3.5.1.20, 3.5.1.29, 3.5.1.30, 3.5.1.35, 3.5.1.38, 3.5.1.42, 3.5.1.43, 3.5.1.44
   H2O + Amide -> NH3 + Carboxylic acid  (cytosol)

231. rxn07846, EC 4.6.1.-
   2 GTP <-> 2 PPi + cdiGMP  (cytosol)

232. cyclic bis(3->5')diguanylate 3-guanylylhydrolase, EC 3.1.4.52
   H2O + cdiGMP <-> 5'-Phosphoguanylyl(3'->5')guanosine  (cytosol)

233. 3-oxoacyl-[acyl-carrier-protein] reductase (n-C12:1), EC 1.1.1.100
   NADPH + H+ + 3-oxo-cis-dodec-5-enoyl-[acyl-carrier protein] -> NADP + (R)-3-hydroxy-cis-dodec-5-enoyl-[acyl-carrier protein]  (cytosol)

234. 3-oxoacyl-[acyl-carrier-protein] reductase (n-C14:1), EC 1.1.1.100
   NADPH + H+ + 3-oxo-cis-myristol-7-eoyl-[acyl-carrier protein] -> NADP + (R)-3-hydroxy-cis-myristol-7-eoyl-[acyl-carrier protein]  (cytosol)

235. 3-oxoacyl-[acyl-carrier-protein] reductase (n-C16:1), EC 1.1.1.100
   NADPH + H+ + 3-oxo-cis-palm-9-eoyl-[acyl-carrier protein] -> NADP + (R)-3-hydroxy-cis-palm-9-eoyl-[acyl-carrier protein]  (cytosol)

236. 3-oxoacyl-[acyl-carrier-protein] reductase (n-C18:0), EC 1.1.1.100
   NADPH + H+ + 3-Oxooctadecanoyl-[acyl-carrier protein] -> NADP + R-3-Hydroxyoctadecanoyl-acyl-carrierprotein-  (cytosol)

237. 3-oxoacyl-[acyl-carrier-protein] reductase (n-C18:1), EC 1.1.1.100
   NADPH + H+ + 3-oxo-cis-vacc-11-enoyl-[acyl-carrier protein] -> NADP + (R)-3-hydroxy-cis-vacc-11-enoyl-[acyl-carrier protein]  (cytosol)

238. 3-oxoacyl-[acyl-carrier-protein] reductase (n-C4:0), EC 1.1.1.100
   NADPH + H+ + Acetoacetyl-ACP -> NADP + (R)-3-Hydroxyacyl-[acyl-carrier protein]  (cytosol)

239. Biotin synthase, EC 2.8.1.6
   S-Adenosyl-L-methionine + S + Dethiobiotin -> L-Methionine + H+ + BIOT + 5'-Deoxyadenosine  (cytosol)

240. diacylglycerol kinase (n-C12:0), EC 2.7.1.107
   ATP + 1,2-Diacyl-sn-glycerol didodecanoyl -> ADP + 1,2-didodecanoyl-sn-glycerol 3-phosphate  (cytosol)

241. diacylglycerol kinase (n-C14:0), EC 2.7.1.107
   ATP + 1,2-Diacyl-sn-glycerol ditetradecanoyl -> ADP + 1,2-ditetradecanoyl-sn-glycerol 3-phosphate  (cytosol)

242. diacylglycerol kinase (n-C14:1), EC 2.7.1.107
   ATP + 1,2-Diacyl-sn-glycerol ditetradec-7-enoyl -> ADP + 1,2-ditetradec-7-enoyl-sn-glycerol 3-phosphate  (cytosol)

243. diacylglycerol kinase (n-C16:0), EC 2.7.1.107
   ATP + 1,2-Diacyl-sn-glycerol dihexadecanoyl -> ADP + 1,2-dihexadecanoyl-sn-glycerol 3-phosphate  (cytosol)

244. diacylglycerol kinase (n-C16:1), EC 2.7.1.107
   ATP + 1,2-Diacyl-sn-glycerol dihexadec-9-enoyl -> ADP + 1,2-dihexadec-9-enoyl-sn-glycerol 3-phosphate  (cytosol)

245. diacylglycerol kinase (n-C18:0), EC 2.7.1.107
   ATP + 1,2-Diacyl-sn-glycerol dioctadecanoyl -> ADP + 1,2-dioctadecanoyl-sn-glycerol 3-phosphate  (cytosol)

246. diacylglycerol kinase (n-C18:1), EC 2.7.1.107
   ATP + 1,2-Diacyl-sn-glycerol dioctadec-11-enoyl -> ADP + 1,2-dioctadec-11-enoyl-sn-glycerol 3-phosphate  (cytosol)

247. fatty-acyl-ACP hydrolase, EC 3.1.2.14
   H2O + Tetradecenoyl-ACP -> H+ + ACP + tetradecenoate  (cytosol)

248. fatty-acyl-ACP hydrolase, EC 3.1.2.14
   H2O + Hexadecenoyl-ACP -> H+ + ACP + hexadecenoate  (cytosol)

249. fatty-acid-CoA ligase (decanoate transport via vectoral Co-A coupling), EC 6.2.1.3
   ATP + CoA + H+ + Decanoate -> PPi + AMP + Decanoyl-CoA  (cytosol)

250. fatty-acid-CoA ligase (hexanoate transport via vectoral Co-A coupling), EC 6.2.1.3
   ATP + CoA + H+ + Hexanoate -> PPi + AMP + Hexanoyl-CoA  (cytosol)

251. fatty-acid-CoA ligase (octanoate transport via vectoral Co-A coupling), EC 6.2.1.3
   ATP + CoA + H+ + octanoate -> PPi + AMP + Octanoyl-CoA  (cytosol)

252. Glycerophosphodiester phosphodiesterase (Glycerophosphoserine), EC 3.1.4.46
   H2O + Glycerophosphoserine -> L-Serine + Glycerol-3-phosphate  (cytosol)

253. Lysophospholipase L1 (2-acylglycerophosphoethanolamine, n-C12:0) (periplasm), EC 3.1.1.5
   H2O + 1-Acyl-sn-glycero-3-phosphoethanolamine dodecanoyl -> H+ + Glycerophosphoethanolamine + ddca  (cytosol)

254. Lysophospholipase L1 (2-acylglycerophosphoethanolamine, n-C14:0) (periplasm), EC 3.1.1.5
   H2O + 1-Acyl-sn-glycero-3-phosphoethanolamine tetradecanoyl -> H+ + Glycerophosphoethanolamine + Myristic acid  (cytosol)

255. Lysophospholipase L1 (2-acylglycerophosphoethanolamine, n-C14:1) (periplasm), EC 3.1.1.5
   H2O + 1-Acyl-sn-glycero-3-phosphoethanolamine tetradec-7-enoyl -> H+ + Glycerophosphoethanolamine + tetradecenoate  (cytosol)

256. Lysophospholipase L1 (2-acylglycerophosphoethanolamine, n-C16:0) (periplasm), EC 3.1.1.5
   H2O + 1-Acyl-sn-glycero-3-phosphoethanolamine hexadecanoyl -> H+ + Palmitate + Glycerophosphoethanolamine  (cytosol)

257. Lysophospholipase L1 (2-acylglycerophosphoethanolamine, n-C16:1) (periplasm), EC 3.1.1.5
   H2O + 1-Acyl-sn-glycero-3-phosphoethanolamine hexadec-9-enoyl -> H+ + Glycerophosphoethanolamine + hexadecenoate  (cytosol)

258. Lysophospholipase L1 (2-acylglycerophosphoethanolamine, n-C18:0) (periplasm), EC 3.1.1.5
   H2O + H+ + L-2-Lysophosphatidylethanolamine -> Glycerophosphoethanolamine + ocdca  (cytosol)

259. Lysophospholipase L1 (2-acylglycerophosphoethanolamine, n-C18:1) (periplasm), EC 3.1.1.5
   H2O + L-2-Lysophosphatidylethanolamine -> H+ + Glycerophosphoethanolamine + octadecenoate  (cytosol)

260. Lysophospholipase L1 (2-acylglycerophosphoglycerol, n-C12:0) (periplasm), EC 3.1.1.5
   H2O + 1-Acyl-sn-glycero-3-phosphoglycerol dodecanoyl -> H+ + ddca + Glycerophosphoglycerol  (cytosol)

261. Glycerophosphodiester phosphodiesterase (Glycerophosphoglycerol), EC 3.1.4.46
   H2O + Glycerophosphoglycerol -> Glycerol-3-phosphate + Glycerol  (cytosol)

262. Lysophospholipase L1 (2-acylglycerophosphoglycerol, n-C14:0) (periplasm), EC 3.1.1.5
   H2O + 1-Acyl-sn-glycero-3-phosphoglycerol tetradecanoyl -> H+ + Glycerophosphoglycerol + Myristic acid  (cytosol)

263. Lysophospholipase L1 (2-acylglycerophosphoglycerol, n-C14:1) (periplasm), EC 3.1.1.5
   H2O + 1-Acyl-sn-glycero-3-phosphoglycerol tetradec-7-enoyl -> H+ + Glycerophosphoglycerol + tetradecenoate  (cytosol)

264. Lysophospholipase L1 (2-acylglycerophosphoglycerol, n-C16:0) (periplasm), EC 3.1.1.5
   H2O + 1-Acyl-sn-glycero-3-phosphoglycerol hexadecanoyl -> H+ + Palmitate + Glycerophosphoglycerol  (cytosol)

265. Lysophospholipase L1 (2-acylglycerophosphoglycerol, n-C16:1) (periplasm), EC 3.1.1.5
   H2O + 1-Acyl-sn-glycero-3-phosphoglycerol hexadec-9-enoyl -> H+ + Glycerophosphoglycerol + hexadecenoate  (cytosol)

266. Lysophospholipase L1 (2-acylglycerophosphoglycerol, n-C18:0) (periplasm), EC 3.1.1.5
   H2O + 1-Acyl-sn-glycero-3-phosphoglycerol octadecanoyl -> H+ + ocdca + Glycerophosphoglycerol  (cytosol)

267. Lysophospholipase L1 (2-acylglycerophosphoglycerol, n-C18:1) (periplasm), EC 3.1.1.5
   H2O + 1-Acyl-sn-glycero-3-phosphoglycerol octadec-11-enoyl -> H+ + Glycerophosphoglycerol + octadecenoate  (cytosol)

268. Lysophospholipase L2 (2-acylglycerophosphotidate, n-C12:0), EC 3.1.1.5
   H2O + 2-dodecanoyl-sn-glycerol 3-phosphate -> H+ + Glycerol-3-phosphate + ddca  (cytosol)

269. Lysophospholipase L2 (2-acylglycerophosphotidate, n-C14:0), EC 3.1.1.5
   H2O + 2-tetradecanoyl-sn-glycerol 3-phosphate -> H+ + Glycerol-3-phosphate + Myristic acid  (cytosol)

270. Lysophospholipase L2 (2-acylglycerophosphotidate, n-C14:1), EC 3.1.1.5
   H2O + 2-tetradec-7-enoyl-sn-glycerol 3-phosphate -> H+ + Glycerol-3-phosphate + tetradecenoate  (cytosol)

271. Lysophospholipase L2 (2-acylglycerophosphotidate, n-C16:0), EC 3.1.1.5
   H2O + 2-hexadecanoyl-sn-glycerol 3-phosphate -> H+ + Glycerol-3-phosphate + Palmitate  (cytosol)

272. Lysophospholipase L2 (2-acylglycerophosphotidate, n-C16:1), EC 3.1.1.5
   H2O + 2-hexadec-9-enoyl-sn-glycerol 3-phosphate -> H+ + Glycerol-3-phosphate + hexadecenoate  (cytosol)

273. Lysophospholipase L2 (2-acylglycerophosphotidate, n-C18:0), EC 3.1.1.5
   H2O + 2-octadecanoyl-sn-glycerol 3-phosphate -> H+ + Glycerol-3-phosphate + ocdca  (cytosol)

274. Lysophospholipase L2 (2-acylglycerophosphotidate, n-C18:1), EC 3.1.1.5
   H2O + 2-octadec-11-enoyl-sn-glycerol 3-phosphate -> H+ + Glycerol-3-phosphate + octadecenoate  (cytosol)

275. Lysophospholipase L2 (2-acylglycerophosphoethanolamine, n-C12:0), EC 3.1.1.5
   H2O + 2-Acyl-sn-glycero-3-phosphoethanolamine dodecanoyl -> H+ + Glycerophosphoethanolamine + ddca  (cytosol)

276. Lysophospholipase L2 (2-acylglycerophosphoethanolamine, n-C14:0), EC 3.1.1.5
   H2O + 2-Acyl-sn-glycero-3-phosphoethanolamine tetradecanoyl -> H+ + Glycerophosphoethanolamine + Myristic acid  (cytosol)

277. Lysophospholipase L2 (2-acylglycerophosphoethanolamine, n-C14:1), EC 3.1.1.5
   H2O + 2-Acyl-sn-glycero-3-phosphoethanolamine tetradec-7-enoyl -> H+ + Glycerophosphoethanolamine + tetradecenoate  (cytosol)

278. Lysophospholipase L2 (2-acylglycerophosphoethanolamine, n-C16:0), EC 3.1.1.5
   H2O + 2-Acyl-sn-glycero-3-phosphoethanolamine (n-C16:0) -> H+ + Palmitate + Glycerophosphoethanolamine  (cytosol)

279. Lysophospholipase L2 (2-acylglycerophosphoethanolamine, n-C16:1), EC 3.1.1.5
   H2O + 2-Acyl-sn-glycero-3-phosphoethanolamine hexadec-9-enoyl -> H+ + Glycerophosphoethanolamine + hexadecenoate  (cytosol)

280. Lysophospholipase L2 (2-acylglycerophosphoethanolamine, n-C18:0), EC 3.1.1.5
   H2O + 2-Acyl-sn-glycero-3-phosphoethanolamine (n-C18:0) -> H+ + Glycerophosphoethanolamine + ocdca  (cytosol)

281. Lysophospholipase L2 (2-acylglycerophosphoethanolamine, n-C18:1), EC 3.1.1.5
   H2O + 2-Acyl-sn-glycero-3-phosphoethanolamine octadec-11-enoyl -> H+ + Glycerophosphoethanolamine + octadecenoate  (cytosol)

282. Lysophospholipase L2 (2-acylglycerophosphoglycerol, n-C12:0), EC 3.1.1.5
   H2O + 2-Acyl-sn-glycero-3-phosphoglycerol dodecanoyl -> H+ + ddca + Glycerophosphoglycerol  (cytosol)

283. Lysophospholipase L2 (2-acylglycerophosphoglycerol, n-C14:0), EC 3.1.1.5
   H2O + 2-Acyl-sn-glycero-3-phosphoglycerol tetradecanoyl -> H+ + Glycerophosphoglycerol + Myristic acid  (cytosol)

284. Lysophospholipase L2 (2-acylglycerophosphoglycerol, n-C14:1), EC 3.1.1.5
   H2O + 2-Acyl-sn-glycero-3-phosphoglycerol tetradec-7-enoyl -> H+ + Glycerophosphoglycerol + tetradecenoate  (cytosol)

285. Lysophospholipase L2 (2-acylglycerophosphoglycerol, n-C16:0), EC 3.1.1.5
   H2O + 2-Acyl-sn-glycero-3-phosphoglycerol hexadecanoyl -> H+ + Palmitate + Glycerophosphoglycerol  (cytosol)

286. Lysophospholipase L2 (2-acylglycerophosphoglycerol, n-C16:1), EC 3.1.1.5
   H2O + 2-Acyl-sn-glycero-3-phosphoglycerol hexadec-9-enoyl -> H+ + Glycerophosphoglycerol + hexadecenoate  (cytosol)

287. Lysophospholipase L2 (2-acylglycerophosphoglycerol, n-C18:0), EC 3.1.1.5
   H2O + 2-Acyl-sn-glycero-3-phosphoglycerol octadecanoyl -> H+ + ocdca + Glycerophosphoglycerol  (cytosol)

288. Lysophospholipase L2 (2-acylglycerophosphoglycerol, n-C18:1), EC 3.1.1.5
   H2O + 2-Acyl-sn-glycero-3-phosphoglycerol octadec-11-enoyl -> H+ + Glycerophosphoglycerol + octadecenoate  (cytosol)

289. Lysyl-tRNA synthetase, EC 6.1.1.6
   ATP + L-Lysine + H+ + tRNA(Lys) -> PPi + AMP + L-Lysine-tRNA (Lys)  (cytosol)

290. murein L,D-carboxypeptidase (murein5px4p) (periplasm), EC 3.4.17.13
   H2O + two disacharide linked murein units, pentapeptide crosslinked tetrapeptide (A2pm->D-ala) (middle of chain) <-> Ala-Ala + two disacharide linked murein units, tripeptide crosslinked tetrapeptide (A2pm->D-ala) (middle of chain)  (cytosol)

291. murein L,D-carboxypeptidase (murein5p5p) (periplasm), EC 3.4.17.13
   H2O + two linked disacharide pentapeptide murein units (uncrosslinked, middle of chain) <-> Ala-Ala + two linked disacharide pentapeptide and tripeptide murein units (uncrosslinked, middle of chain)  (cytosol)

292. 5'-nucleotidase (dIMP), EC 3.1.3.5
   H2O + dIMP -> Phosphate + H+ + Deoxyinosine  (cytosol)

293. Nucleoside triphosphate tripolyhydrolase, EC 3.1.5.1
   H2O + GTP -> H+ + Guanosine + Triphosphate  (cytosol)

294. polyphosphate kinase, EC 2.7.4.1
   ATP + Phosphate + H+ <-> ADP + PPi  (cytosol)

295. UDP-N-acetyl-D-glucosamine pyrophosphohydrolase (periplasm), EC 3.6.1.45
   H2O + UDP-N-acetylglucosamine -> UMP + N-Acetyl-D-glucosamine1-phosphate  (cytosol)

296. UDPgalactose pyrophosphohydrolase, EC 3.6.1.45
   H2O + UDP-galactose -> UMP + D-Galactose 1-phosphate  (cytosol)

297. UDP-D-glucuronate pyrophosphohydrolase (periplasm), EC 3.6.1.45
   H2O + UDPglucuronate -> UMP + D-Glucuronate 1-phosphate  (cytosol)

298. L-sorbitol dehydrogenase (L-sorbose-producing), EC 1.1.1.14
   NADH + H+ + L-Sorbose -> NAD + D-Gulitol  (cytosol)

299. 1,4-alpha-glucan branching enzyme, EC 2.4.1.18
   Amylose <-> Glycogen  (cytosol)

300. cpd00155 phosphorylase, EC 2.4.1.1
   Phosphate + H+ + Glycogen <-> Glucose-1-phosphate + glycogen(n-1)  (cytosol)

301. glycogen phosphorylase, EC 2.4.1.1
   Phosphate + H+ + branching glycogen <-> Glucose-1-phosphate + glycogen(n-1)branch  (cytosol)

302. glycogen synthase (ADPGlc), EC 2.4.1.21
   ADPglucose + glycogen(n-1) <-> ADP + Glycogen  (cytosol)

303. 1,4-alpha-glucan branching enzyme (glycogen -> bglycogen), EC 2.4.1.18
   Glycogen <-> branching glycogen  (cytosol)

304. glycogen synthase (UDPGlc), EC 2.4.1.11
   UDP-glucose + glycogen(n-1) <-> UDP + Glycogen  (cytosol)

305. glutamate-5-semialdehyde dehydrogenase, EC 1.2.1.41
   NADH + L-Glutamyl 5-phosphate <-> NAD + Phosphate + L-Glutamate5-semialdehyde  (cytosol)

306. fatty-acid--CoA ligase (n-C26:0), peroxisomal, EC 6.2.1.3
   ATP + CoA + H+ + hexacosanoate -> PPi + AMP + Hexacosanoyl-CoA  (cytosol)

307. fatty-acid--CoA ligase (n-C24:0), peroxisomal, EC 6.2.1.3
   ATP + CoA + H+ + tetracosanoate -> PPi + AMP + Lignoceroyl-CoA  (cytosol)

308. fatty-acyl-ACP hydrolase, EC 3.1.2.14
   H2O + Octadecynoyl-ACP -> H+ + ACP + octadecynoate  (cytosol)

309. fatty-acid--CoA ligase (octadecynoate), EC 6.2.1.3
   ATP + CoA + H+ + octadecynoate -> PPi + AMP + Octadecynoyl-CoA  (cytosol)

310. fatty-acyl-ACP hydrolase, EC 3.1.2.14
   H2O + Octadecenoyl-ACP -> H+ + ACP + octadecenoate  (cytosol)

311. biotin synthase, EC 2.8.1.6
   S + Dethiobiotin -> 2 H+ + BIOT  (cytosol)

312. 4-amino-5-hydroxymethyl-2-methylpyrimidine synthetase
   AIR -> Phosphate + Glycolaldehyde + Toxopyrimidine  (cytosol)

313. dihydroxy-acid dehydratase (2,3-dihydroxy-3-methylpentanoate), EC 4.2.1.9
   2,3-Dihydroxy-3-methylvalerate -> H2O + (R)-2-Oxo-3-methylpentanoate  (cytosol)

314. Spermidine acetyltransferase (spermine), EC 2.3.1.57
   2 Acetyl-CoA + Spermine -> 2 CoA + 2 H+ + N1,N12-Diacetylspermine  (cytosol)

315. alpha-amylase, EC 3.2.1.1
   Starch <-> Dextrin  (cytosol)

316. alpha-N-arabinofuranosidase, EC 3.2.1.55
   2 H2O + Arabinan <-> 3 L-Arabinose  (cytosol)

317. xylan 1,4-beta-xylosidase, EC 3.2.1.37
   H2O + 1,4-beta-D-Xylan <-> Xylose  (cytosol)

318. fatty-acid--CoA ligase (Iso-C16:1), EC 6.2.1.3
   ATP + CoA + Fatty acid (Iso-C16:1) -> PPi + AMP + Iso-C16:1 CoA  (cytosol)

319. fatty-acid--CoA ligase (anteiso-C17:1), EC 6.2.1.3
   ATP + CoA + Fatty acid (Anteiso-C17:1) -> PPi + AMP + Anteiso-C17:1 CoA  (cytosol)

320. fatty-acid--CoA ligase (Iso-C17:1), EC 6.2.1.3
   ATP + CoA + Fatty acid (Iso-C17:1) -> PPi + AMP + Iso-C17:1 CoA  (cytosol)

321. dCMP deaminase (CMP), EC 3.5.4.12
   H2O + CMP + H+ -> NH3 + UMP  (cytosol)

322. NAD kinase (GTP), EC 2.7.1.23
   NAD + GTP -> NADP + GDP  (cytosol)

323. NAD kinase (dGTP), EC 2.7.1.23
   NAD + dGTP -> NADP + dGDP  (cytosol)

324. NAD kinase (dTTP), EC 2.7.1.23
   NAD + TTP -> NADP + dTDP  (cytosol)

325. cob(I)alamin adenosyltransferase, EC 2.5.1.17
   H2O + ATP + Cbl <-> Phosphate + PPi + Calomide  (cytosol)

326. CDP-glycerol:poly(glycerophosphate) glycerophosphotransferase, EC 2.7.8.12
   45 CDPglycerol + N-Acetyl-beta-D-mannosaminyl-1,4-N-acetyl-D- glucosaminyldiphosphoundecaprenol -> 45 CMP + Prenol-45n teichoic acid  (cytosol)

327. isoheptadecanoyl-Diacylglycerol kinase, EC 2.7.1.107
   ATP + 1,2-Diisoheptadecanoyl-sn-glycerol -> ADP + 1,2-diisoheptadecanoyl-sn-glycerol 3-phosphate  (cytosol)

328. anteisoheptadecanoyl-Diacylglycerol kinase, EC 2.7.1.107
   ATP + 1,2-Dianteisoheptadecanoyl-sn-glycerol -> ADP + 1,2-dianteisoheptadecanoyl-sn-glycerol 3-phosphate  (cytosol)

329. isotetradecanoyl-Diacylglycerol kinase, EC 2.7.1.107
   ATP + 1,2-Diisotetradecanoyl-sn-glycerol -> ADP + 1,2-diisotetradecanoyl-sn-glycerol 3-phosphate  (cytosol)

330. isopentadecanoyl-Diacylglycerol kinase, EC 2.7.1.107
   ATP + 1,2-Diisopentadecanoyl-sn-glycerol -> ADP + 1,2-diisopentadecanoyl-sn-glycerol 3-phosphate  (cytosol)

331. anteisopentadecanoyl-Diacylglycerol kinase, EC 2.7.1.107
   ATP + 1,2-Dianteisopentadecanoyl-sn-glycerol -> ADP + 1,2-dianteisopentadecanoyl-sn-glycerol 3-phosphate  (cytosol)

332. isohexadecanoyl-Diacylglycerol kinase, EC 2.7.1.107
   ATP + 1,2-Diisohexadecanoyl-sn-glycerol -> ADP + 1,2-diisohexadecanoyl-sn-glycerol 3-phosphate  (cytosol)

333. palmitoyl-lipoteichoic acid synthesis (n=24), linked, unsubstituted, EC 2.7.8.12
   24 CDPglycerol + Diglucosyl-1,2 dipalmitoylglycerol -> 24 CMP + Palmitoyllipoteichoic acid (n=24), linked, unsubstituted  (cytosol)

334. myristoyl-lipoteichoic acid synthesis (n=24), linked, unsubstituted, EC 2.7.8.12
   24 CDPglycerol + Diglucosyl-1,2 dimyristoylglycerol -> 24 CMP + Myristoyllipoteichoic acid (n=24), linked, unsubstituted  (cytosol)

335. stearoyl-lipoteichoic acid synthesis (n=24), linked, unsubstituted, EC 2.7.8.12
   24 CDPglycerol + Diglucosyl-1,2 distearoylglycerol -> 24 CMP + Stearoyllipoteichoic acid (n=24), linked, unsubstituted  (cytosol)

336. isoheptadecanoyl-lipoteichoic acid synthesis (n=24), linked, unsubstituted, EC 2.7.8.12
   24 CDPglycerol + Diglucosyl-1,2 diisoheptadecanoylglycerol -> 24 CMP + Isoheptadecanoyllipoteichoic acid (n=24), linked, unsubstituted  (cytosol)

337. anteisoheptadecanoyl-lipoteichoic acid synthesis (n=24), linked, unsubstituted, EC 2.7.8.12
   24 CDPglycerol + Diglucosyl-1,2 dianteisoheptadecanoylglycerol -> 24 CMP + Anteisoheptadecanoyllipoteichoic acid (n=24), linked, unsubstituted  (cytosol)

338. isotetradecanoyl-lipoteichoic acid synthesis (n=24), linked, unsubstituted, EC 2.7.8.12
   24 CDPglycerol + Diglucosyl-1,2 diisotetradecanoylglycerol -> 24 CMP + Isotetradecanoyllipoteichoic acid (n=24), linked, unsubstituted  (cytosol)

339. isopentadecanoyl-lipoteichoic acid synthesis (n=24), linked, unsubstituted, EC 2.7.8.12
   24 CDPglycerol + Diglucosyl-1,2 diisopentadecanoylglycerol -> 24 CMP + Isopentadecanoyllipoteichoic acid (n=24), linked, unsubstituted  (cytosol)

340. anteisopentadecanoyl-lipoteichoic acid synthesis (n=24), linked, unsubstituted, EC 2.7.8.12
   24 CDPglycerol + Diglucosyl-1,2 dianteisopentadecanoylglycerol -> 24 CMP + Anteisopentadecanoyllipoteichoic acid (n=24), linked, unsubstituted  (cytosol)

341. isohexadecanoyl-lipoteichoic acid synthesis (n=24), linked, unsubstituted, EC 2.7.8.12
   24 CDPglycerol + Diglucosyl-1,2 diisohexadecanoylglycerol -> 24 CMP + Isohexadecanoyllipoteichoic acid (n=24), linked, unsubstituted  (cytosol)

342. fatty-acid--CoA ligase (Iso-C14:0), EC 6.2.1.3
   ATP + CoA + H+ + fa1 -> PPi + AMP + Iso-C14:0 CoA  (cytosol)

343. fatty-acid--CoA ligase (anteiso-C15:0), EC 6.2.1.3
   ATP + CoA + H+ + fa4 -> PPi + AMP + Anteiso-C15:0 CoA  (cytosol)

344. fatty-acid--CoA ligase (Iso-C15:0), EC 6.2.1.3
   ATP + CoA + H+ + fa3 -> PPi + AMP + Iso-C15:0 CoA  (cytosol)

345. fatty-acid--CoA ligase (Iso-C16:0), EC 6.2.1.3
   ATP + CoA + H+ + fa6 -> PPi + AMP + Iso-C16:0 CoA  (cytosol)

346. fatty-acid--CoA ligase (anteiso-C17:0), EC 6.2.1.3
   ATP + CoA + H+ + fa12 -> PPi + AMP + Anteiso-C17:0 CoA  (cytosol)

347. fatty-acid--CoA ligase (Iso-C17:0), EC 6.2.1.3
   ATP + CoA + H+ + fa11 -> PPi + AMP + Iso-C17:0 CoA  (cytosol)

348. S-Adenosyl-L-methionine:tRNA (uracil-5-)-methyltransferase, EC 2.1.1.35
   S-Adenosyl-L-methionine + tRNA uridine -> S-Adenosyl-homocysteine + H+ + tRNA containing thymine  (cytosol)

349. S-Adenosyl-L-methionine:tRNA (guanine-N1-)-methyltransferase, EC 2.1.1.31
   S-Adenosyl-L-methionine + tRNA guanine -> S-Adenosyl-homocysteine + H+ + tRNA containing N1-methylguanine  (cytosol)

350. S-Adenosyl-L-methionine:tRNA (guanine-N7-)-methyltransferase, EC 2.1.1.33
   S-Adenosyl-L-methionine + tRNA guanine -> S-Adenosyl-homocysteine + tRNA containing N7-methylguanine  (cytosol)

351. rxn11599, EC 3.5.2.6
   H2O + Penicillin G -> H+ + Benzylpenicilloic acid  (cytosol)

352. S-Adenosyl-L-methionine:tRNA (uracil-5-)-methyltransferase, EC 2.1.1.35
   S-Adenosyl-L-methionine + tRNA UpsiC -> S-Adenosyl-homocysteine + H+ + tRNA TpsiC  (cytosol)

353. ferrochelatase
   Fe2+ + Protoporphyrin <-> Heme + 2 H+  (cytosol)

354. adenine phosphoribosyltransferase, EC 2.4.2.7
   PPi + AICAR <-> PRPP + C04051  (cytosol)

355. 3-Hydroxybutyryl-CoA-hydratase
   H2O + Crotonyl-CoA <-> 3-Hydroxybutyryl-CoA  (cytosol)

356. 3-Hydroxybutyryl-CoA-reductase
   NAD + 3-Hydroxybutyryl-CoA <-> NADH + H+ + Acetoacetyl-CoA  (cytosol)

357. ferredoxin-NADP reductase, EC 1.18.1.2
   NADP + H+ + ferrodoxin (reduced form 4:2) <-> NADPH + ferrodoxin (oxidized form 4:2)  (cytosol)

358. proline oxidase, EC 1.5.1.2
   L-Proline + Ubiquinone-8 -> H+ + 1-Pyrroline-5-carboxylate + Ubiquinol-8  (cytosol)

359. Spermidine dehydrogenase
   4-Aminobutanal + 1,3-Propanediamine + FADH2 -> H2O + FAD + Spermidine  (cytosol)

360. Spermidine acetyltransferase (N8), EC 2.3.1.57
   Acetyl-CoA + Spermidine -> CoA + H+ + N8-Acetylspermidine  (cytosol)

361. Peptidoglycan subunit synthesis
   2 Undecaprenyl-diphospho-N-acetylmuramoyl--N-acetylglucosamine-L-ala-D-glu-meso-2-6-diaminopimeloyl-D-ala-D-ala -> 2 H+ + 2 Bactoprenyl diphosphate + two linked disacharide pentapeptide murein units (uncrosslinked, middle of chain)  (cytosol)

362. [enzyme]-S-sulfanylcysteine:tRNA-uridine sulfurtransferase(ATP-hydrolysing), EC 2.8.1.4
   ATP + tRNA uridine + C15812 <-> PPi + AMP + C15811 + tRNA containing s2U  (cytosol)

363. acetyl-CoA:phosphinothricin N-acetyltransferase, EC 2.3.1.183
   Acetyl-CoA + Phosphinothricin <-> CoA + N-Acetylphinothricin  (cytosol)

364. 5,6,7,8-Tetrahydrofolate:NAD+ oxidoreductase, EC 1.5.1.3
   NAD + Tetrahydrofolate -> NADH + 3 H+ + Folate  (cytosol)

365. 5,6,7,8-Tetrahydrofolate:NADP+ oxidoreductase, EC 1.5.1.3
   NADP + Tetrahydrofolate -> NADPH + 3 H+ + Folate  (cytosol)

366. 5-Methyltetrahyfrofolate:(acceptor) oxidoreductase, EC 1.5.1.20, 1.7.99.5
   5-10-Methylenetetrahydrofolate + FADH2 <-> FAD + 5-Methyltetrahydrofolate  (cytosol)

367. 10-Formyltetrahydrofolate:L-glutamate ligase (ADP-forming), EC 6.3.2.12, 6.3.2.17
   ATP + L-Glutamate + 10-Formyltetrahydrofolate -> ADP + Phosphate + H+ + 10-Formyl-THF-L-glutamate  (cytosol)

368. 10-Formyltetrahydrofolyl L-glutamate:L-glutamate gamma-ligase, EC 6.3.2.17
   ATP + L-Glutamate + 10-Formyl-THF-L-glutamate -> ADP + Phosphate + H+ + 10-Formyl-THF-polyglutamate  (cytosol)

369. 4-Hydroxy-L-glutamate:2-oxoglutarate aminotransferase, EC 2.6.1.23, 2.6.1.1
   2-Oxoglutarate + 4-Hydroxy-L-glutamate <-> L-Glutamate + 4-Hydroxy-2-oxoglutarate  (cytosol)

370. L-Glutamate:ferredoxin oxidoreductase (transaminating), EC 1.4.7.1
   2 L-Glutamate + Oxidizedferredoxin <-> 2-Oxoglutarate + L-Glutamine + 2 H+ + Reducedferredoxin  (cytosol)

371. Oxalosuccinate:NADP+ oxidoreductase (decarboxylating), EC 1.1.1.42
   NADPH + CO2 + 2-Oxoglutarate -> NADP + 2 H+ + Oxalosuccinate  (cytosol)

372. 2-oxoglutarate synthase (rev), EC 1.2.7.3
   CO2 + H+ + Succinyl-CoA + Reducedferredoxin <-> CoA + 2-Oxoglutarate + Oxidizedferredoxin  (cytosol)

373. alpha-ketoglutarate:CoA ligase, EC 4.1.3.-
   Acetyl-CoA + 2-Oxoglutarate -> CoA + H+ + trans-homoaconitate  (cytosol)

374. rxn11732, EC 1.1.1.95
   NADH + 2-Oxoglutarate + H+ -> NAD + 2-Hydroxyglutarate  (cytosol)

375. Reduced ferredoxin:H+ oxidoreductase, EC 1.12.7.2
   2 Oxidizedferredoxin + H2 -> 2 H+ + 2 Reducedferredoxin  (cytosol)

376. Ferredoxin:NADP+ oxidoreductase, EC 1.18.1.2
   NADP + H+ + Reducedferredoxin <-> NADPH + Oxidizedferredoxin  (cytosol)

377. Ferredoxin:NAD oxidoreductase, EC 1.18.1.3
   NADH + Oxidizedferredoxin -> NAD + H+ + Reducedferredoxin  (cytosol)

378. cob(II)yrinic acid-a,c-diamide:FMN oxidoreductase, EC 1.16.8.1
   FMN + 2 H+ + 2 Cob(II)yrinate diamide <-> FMNH2 + 2 Cob(I)yrinate diamide  (cytosol)

379. TMDSf, EC 2.1.1.45
   5-10-Methylenetetrahydrofolate + dUMP + FMNH2 <-> FMN + Tetrahydrofolate + dTMP  (cytosol)

380. glycine-cleavage system (lipoamide) irreversible, mitochondrial, EC 2.1.2.10
   Tetrahydrofolate + S-aminomethyldihydrolipoamide <-> NH3 + 5-10-Methylenetetrahydrofolate + Dihydrolipoamide  (cytosol)

381. biotin-carboxyl-carrier-protein:carbon-dioxide ligase (ADP-forming), EC 6.3.4.14
   ATP + H2CO3 + Holo-[carboxylase] <-> ADP + Phosphate + H+ + Carboxybiotin-carboxyl-carrier protein  (cytosol)

382. Acetyl-CoA:carbon-dioxide ligase (ADP-forming), EC 6.4.1.2
   Acetyl-CoA + Carboxybiotin-carboxyl-carrier protein -> Malonyl-CoA + Holo-[carboxylase]  (cytosol)